Path2Models BMID000000142014: Fructose and mannose metabolism
Organism: Caldicellulosiruptor obsidiansis (strain ATCC BAA-2073 / strain OB47)
21 reactions and 29 genes.
The model assigns no subsystems; reactions are grouped by the KEGG pathway of their KEGG reaction, so a group may be only a fragment of its pathway. Arrows are two-way because the pipeline did not curate directions.

1. D-fructose-1,6-bisphosphate D-glyceraldehyde-3-phosphate-lyase (glycerone-phosphate-forming) (MNXR2184_i), EC 4.1.2.13
   D-fructofuranose 1,6-bisphosphate(4-) ⇌ D-glyceraldehyde 3-phosphate + glycerone phosphate  (intracellular)
   Genes: COB47_0576 or COB47_2154 or MetaCyc_GH1S_586_MONOMER

2. D-glyceraldehyde-3-phosphate aldose-ketose-isomerase (MNXR5115_i), EC 5.3.1.1
   glycerone phosphate ⇌ D-glyceraldehyde 3-phosphate  (intracellular)
   Genes: COB47_1148

3. D-Fructose 1-phosphate D-glyceraldehyde-3-phosphate-lyase (MNXR2185_i), EC 4.1.2.13
   D-glyceraldehyde + glycerone phosphate ⇌ D-fructofuranose 1-phosphate(2-)  (intracellular)
   Genes: COB47_0576 or COB47_2154 or MetaCyc_GH1S_586_MONOMER

4. ATP:D-fructose-1-phosphate 6-phosphotransferase (MNXR2301_i), EC 2.7.1.56
   H(+) + D-fructofuranose 1,6-bisphosphate(4-) + ADP ⇌ ATP + D-fructofuranose 1-phosphate(2-)  (intracellular)
   Genes: COB47_0139 or MetaCyc_GH1S_140_MONOMER or MetaCyc_GH1S_1675_MONOMER

5. L-Fuculose-1-phosphate lactaldehyde-lyase (MNXR2194_i), EC 4.1.2.17
   (S)-lactaldehyde + glycerone phosphate ⇌ L-fuculose 1-phosphate(2-)  (intracellular)
   Genes: COB47_0643 or COB47_2195

6. L-Rhamnulose-1-phosphate lactaldehyde-lyase (MNXR4634_i), EC 4.1.2.19
   (S)-lactaldehyde + glycerone phosphate ⇌ L-rhamnulose 1-phosphate(2-)  (intracellular)

7. ATP:L-rhamnulose 1-phosphotransferase (MNXR4631_i), EC 2.7.1.5
   H(+) + L-rhamnulose 1-phosphate(2-) + ADP ⇌ L-rhamnulose + ATP  (intracellular)
   Genes: COB47_0778 or MetaCyc_GH1S_794_MONOMER

8. L-Rhamnose ketol-isomerase (MNXR4630_i), EC 5.3.1.14
   L-rhamnulose ⇌ L-rhamnopyranose  (intracellular)
   Genes: COB47_0655 or MetaCyc_GH1S_665_MONOMER

9. R02438 (MNXR15054_i)
   L-rhamnofuranose ⇌ L-rhamnopyranose  (intracellular)

10. ATP:D-fructose-6-phosphate 1-phosphotransferase (MNXR39694_i), EC 2.7.1.11
   H(+) + D-fructofuranose 1,6-bisphosphate(4-) + ADP ⇌ ATP + beta-D-fructofuranose 6-phosphate(2-)  (intracellular)
   Genes: COB47_1292 or COB47_1636 or MetaCyc_GH1S_1329_MONOMER or MetaCyc_GH1S_1675_MONOMER

11. ATP:D-fructose 6-phosphotransferase (MNXR35952_i), EC 2.7.1.1, 2.7.1.4
   H(+) + ADP + beta-D-fructofuranose 6-phosphate(2-) ⇌ beta-D-fructofuranose + ATP  (intracellular)
   Genes: COB47_1899 or MetaCyc_GH1S_1945_MONOMER

12. D-Glucitol:NAD+ 2-oxidoreductase (MNXR55906_i), EC 1.1.1.12, 1.1.1.14, 1.1.1.15, 1.1.1.9
   H(+) + NADH(2-) + beta-D-fructofuranose ⇌ D-glucitol + NAD(+)  (intracellular)
   Genes: COB47_1845

13. D-sorbitol-6-phosphate:NAD 2-oxidoreductase (MNXR36195_i), EC 1.1.1.140
   H(+) + NADH(2-) + beta-D-fructofuranose 6-phosphate(2-) ⇌ D-glucitol 6-phosphate + NAD(+)  (intracellular)
   Genes: COB47_0646

14. alpha-D-Glucose aldose-ketose-isomerase (MNXR59201_i), EC 5.3.1.5
   alpha-D-glucose ⇌ beta-D-fructofuranose  (intracellular)
   Genes: COB47_0553

15. D-mannose-6-phosphate aldose-ketose-isomerase (MNXR35641_i), EC 5.3.1.8
   beta-D-fructofuranose 6-phosphate(2-) ⇌ D-mannopyranose 6-phosphate(2-)  (intracellular)
   Genes: COB47_0574 or MetaCyc_GH1S_584_MONOMER

16. D-mannose 6-phosphate 1,6-phosphomutase (MNXR4351_i), EC 5.4.2.8
   alpha-D-mannose 1-phosphate(2-) ⇌ D-mannopyranose 6-phosphate(2-)  (intracellular)
   Genes: COB47_0230 or MetaCyc_GH1S_2145_MONOMER

17. D-Fructose-1,6-bisphosphate 1-phosphohydrolase (MNXR39683_i), EC 3.1.3.11
   H2O + D-fructofuranose 1,6-bisphosphate(4-) ⇌ beta-D-fructofuranose 6-phosphate(2-) + phosphate  (intracellular)
   Genes: COB47_1292 or COB47_1636

18. diphosphate:D-fructose-6-phosphate 1-phosphotransferase (MNXR39690_i), EC 2.7.1.90
   H(+) + D-fructofuranose 1,6-bisphosphate(4-) + phosphate ⇌ diphosphate(3-) + beta-D-fructofuranose 6-phosphate(2-)  (intracellular)
   Genes: COB47_1292 or COB47_1636 or MetaCyc_GH1S_1329_MONOMER

19. GTP:alpha-D-mannose-1-phosphate guanylyltransferase (MNXR3412_i), EC 2.7.7.13
   H(+) + GTP + alpha-D-mannose 1-phosphate(2-) ⇌ diphosphate(3-) + GDP-alpha-D-mannose  (intracellular)
   Genes: COB47_0230 or COB47_1083 or MetaCyc_GH1S_354_MONOMER or MetaCyc_GH1S_1119_MONOMER

20. GDP:D-mannose-1-phosphate guanylyltransferase (MNXR55693_i), EC 2.7.7.22
   H(+) + GDP-alpha-D-mannose + phosphate ⇌ H(+) + GDP(2-) + alpha-D-mannose 1-phosphate(2-)  (intracellular)
   Genes: COB47_0230 or COB47_1083

21. beta-D-mannan hydrolases (MNXR14782_i), EC 3.2.1.25, 3.2.1.78
   H2O + 1,4-beta-D-Mannan ⇌ D-mannopyranose  (intracellular)
   Genes: COB47_1669